Glycine, serine, alanine, and threonine metabolism in Thauera humireducens SgZ 1
Subsystem of EMBL GEMs Thauera humireducens SgZ 1, a genome-scale metabolic model of Thauera humireducens SgZ 1. It holds 3 reactions and 3 genes.
The model file names no subsystems; reactions are grouped by the subsystem or pathway that their identifiers have in BiGG, VMH, KEGG or MetaCyc, so a group may be only a fragment of its pathway.

1. HSDx, EC 1.1.1.3
   L-Homoserine + NAD+ ⇌ L-Aspartate 4-semialdehyde + H+ + NADH  (cytosol)
   Genes: WP_004255791.1

2. L-allo-Threonine Aldolase (THRA2i), EC 4.1.2.5
   L-Allo-threonine → Acetaldehyde + Glycine  (cytosol)
   Genes: WP_004252908.1 or WP_004291447.1

3. Threonine aldolase (THRAi), EC 4.1.2.5
   L-Threonine → Acetaldehyde + Glycine  (cytosol)
   Genes: WP_004252908.1 or WP_004291447.1